Organism: Ovis aries

Receptors in cell-cell communication lists:
GCGR: listed by ConnectomeDB2025; inferred from the human pair; PMID 23863937, 4305077
GLP1R: listed by ConnectomeDB2025; inferred from the human pair; PMID 11116211, 15528268, 7937318, 8404634
GLP2R: listed by ConnectomeDB2025; inferred from the human pair; PMID 11738243, 9990065

Ligand: GCG
Protein name: Pro-glucagon (Fragment)